Glycerophospholipid metabolism in Candidatus Pelagibacter sp. IMCC9063
Subsystem of KBase model GCF_000195085.1, a genome-scale metabolic model of Candidatus Pelagibacter sp. IMCC9063. It holds 50 reactions and 8 genes.
The model file names no subsystems; reactions are grouped by the subsystem or pathway that their identifiers have in BiGG, VMH, KEGG or MetaCyc, so a group may be only a fragment of its pathway.

reaction | equation | compartment | EC | gene rule | PMID
rxn00612_c0: sn-Glycerol-3-phosphate:NADP+ 2-oxidoreductase | NADPH + H+ + Glycerone-phosphate → NADP + Glycerol-3-phosphate | cytosol | 1.1.1.94 | - | -
rxn08551_c0: glycerol-3-phosphate acyltransferase (C18:0) | H+ + Glycerol-3-phosphate + Octadecanoyl-ACP → ACP + 1-octadecanoyl-sn-glycerol 3-phosphate | cytosol | 2.3.1.15 | SAR11G3_RS05405 and SAR11G3_RS05590 | -
rxn08088_c0: 1-octadecanoyl-sn-glycerol 3-phosphate O-acyltransferase (n-C18:0) | 2 H+ + Octadecanoyl-ACP + 1-octadecanoyl-sn-glycerol 3-phosphate → ACP + 1,2-dioctadecanoyl-sn-glycerol 3-phosphate | cytosol | 2.3.1.51 | SAR11G3_RS02365 | -
rxn08311_c0: CDP-diacylglycerol synthetase (n-C18:0) | CTP + 1,2-dioctadecanoyl-sn-glycerol 3-phosphate ⇌ PPi + H+ + CDP-1,2-dioctadecanoylglycerol | cytosol | 2.7.7.41 | SAR11G3_RS04855 | -
rxn09210_c0: Phosphatidylserine syntase (n-C18:0) | L-Serine + CDP-1,2-dioctadecanoylglycerol → CMP + 2 H+ + phosphatidylserine dioctadecanoyl | cytosol | 2.7.8.8 | SAR11G3_RS04265 | -
rxn09202_c0: Phosphatidylserine decarboxylase (n-C18:0) | 2 H+ + phosphatidylserine dioctadecanoyl ⇌ CO2 + phosphatidylethanolamine dioctadecanoyl | cytosol | 4.1.1.65 | SAR11G3_RS04260 | -
rxn09113_c0: Phosphatidylglycerol synthase (n-C18:0) | Glycerol-3-phosphate + CDP-1,2-dioctadecanoylglycerol ⇌ CMP + Phosphatidylglycerophosphate dioctadecanoyl | cytosol | 2.7.8.5 | SAR11G3_RS03415 | -
rxn09106_c0: phosphatidylglycerol phosphate phosphatase (n-C18:0) | H2O + Phosphatidylglycerophosphate dioctadecanoyl → Phosphate + H+ + Phosphatidylglycerol dioctadecanoyl | cytosol | 3.1.3.27 | SAR11G3_RS04980 | -
rxn09111_c0: Phosphatidylglycerol synthase (n-C16:0) | Glycerol-3-phosphate + CDP-1,2-dihexadecanoylglycerol ⇌ CMP + Phosphatidylglycerophosphate dihexadecanoyl | cytosol | 2.7.8.5 | SAR11G3_RS03415 | -
rxn09104_c0: phosphatidylglycerol phosphate phosphatase (n-C16:0) | H2O + Phosphatidylglycerophosphate dihexadecanoyl → Phosphate + H+ + Phosphatidylglycerol dihexadecanoyl | cytosol | 3.1.3.27 | SAR11G3_RS04980 | -
rxn09114_c0: Phosphatidylglycerol synthase (n-C18:1) | Glycerol-3-phosphate + CDP-1,2-dioctadec-11-enoylglycerol ⇌ CMP + Phosphatidylglycerophosphate dioctadec-11-enoyl | cytosol | 2.7.8.5 | SAR11G3_RS03415 | -
rxn09107_c0: phosphatidylglycerol phosphate phosphatase (n-C18:1) | H2O + Phosphatidylglycerophosphate dioctadec-11-enoyl → Phosphate + H+ + Phosphatidylglycerol dioctadec-11-enoyl | cytosol | 3.1.3.27 | SAR11G3_RS04980 | -
rxn08546_c0: glycerol-3-phosphate acyltransferase (C12:0) | Glycerol-3-phosphate + Dodecanoyl-ACP → ACP + 1-dodecanoyl-sn-glycerol 3-phosphate | cytosol | 2.3.1.15 | SAR11G3_RS05405 and SAR11G3_RS05590 | -
rxn08083_c0: 1-tetradecanoyl-sn-glycerol 3-phosphate O-acyltransferase (n-C12:0) | H+ + Dodecanoyl-ACP + 1-dodecanoyl-sn-glycerol 3-phosphate → ACP + 1,2-didodecanoyl-sn-glycerol 3-phosphate | cytosol | 2.3.1.51 | SAR11G3_RS02365 | -
rxn08306_c0: CDP-diacylglycerol synthetase (n-C12:0) | CTP + 1,2-didodecanoyl-sn-glycerol 3-phosphate ⇌ PPi + H+ + CDP-1,2-didodecanoylglycerol | cytosol | 2.7.7.41 | SAR11G3_RS04855 | -
rxn09205_c0: Phosphatidylserine syntase (n-C12:0) | L-Serine + CDP-1,2-didodecanoylglycerol → CMP + 2 H+ + phosphatidylserine didodecanoyl | cytosol | 2.7.8.8 | SAR11G3_RS04265 | -
rxn09197_c0: Phosphatidylserine decarboxylase (n-C12:0) | 2 H+ + phosphatidylserine didodecanoyl ⇌ CO2 + phosphatidylethanolamine didodecanoyl | cytosol | 4.1.1.65 | SAR11G3_RS04260 | -
rxn09108_c0: Phosphatidylglycerol synthase (n-C12:0) | Glycerol-3-phosphate + CDP-1,2-didodecanoylglycerol ⇌ CMP + Phosphatidylglycerophosphate didodecanoyl | cytosol | 2.7.8.5 | SAR11G3_RS03415 | -
rxn09101_c0: phosphatidylglycerol phosphate phosphatase (n-C14:0) | H2O + Phosphatidylglycerophosphate didodecanoyl → Phosphate + H+ + Phosphatidylglycerol didodecanoyl | cytosol | 3.1.3.27 | SAR11G3_RS04980 | -
rxn08547_c0: glycerol-3-phosphate acyltransferase (C14:0) | Glycerol-3-phosphate + Myristoyl-ACP → ACP + 1-tetradecanoyl-sn-glycerol 3-phosphate | cytosol | 2.3.1.15 | SAR11G3_RS05405 and SAR11G3_RS05590 | -
rxn08084_c0: 1-tetradecanoyl-sn-glycerol 3-phosphate O-acyltransferase (n-C14:0) | H+ + Myristoyl-ACP + 1-tetradecanoyl-sn-glycerol 3-phosphate → ACP + 1,2-ditetradecanoyl-sn-glycerol 3-phosphate | cytosol | 2.3.1.51 | SAR11G3_RS02365 | -
rxn08307_c0: CDP-diacylglycerol synthetase (n-C14:0) | CTP + 1,2-ditetradecanoyl-sn-glycerol 3-phosphate ⇌ PPi + H+ + CDP-1,2-ditetradecanoylglycerol | cytosol | 2.7.7.41 | SAR11G3_RS04855 | -
rxn09206_c0: Phosphatidylserine syntase (n-C14:0) | L-Serine + CDP-1,2-ditetradecanoylglycerol → CMP + 2 H+ + phosphatidylserine ditetradecanoyl | cytosol | 2.7.8.8 | SAR11G3_RS04265 | -
rxn09198_c0: Phosphatidylserine decarboxylase (n-C14:0) | 2 H+ + phosphatidylserine ditetradecanoyl ⇌ CO2 + phosphatidylethanolamine ditetradecanoyl | cytosol | 4.1.1.65 | SAR11G3_RS04260 | -
rxn09109_c0: Phosphatidylglycerol synthase (n-C14:0) | Glycerol-3-phosphate + CDP-1,2-ditetradecanoylglycerol ⇌ CMP + Phosphatidylglycerophosphate ditetradecanoyl | cytosol | 2.7.8.5 | SAR11G3_RS03415 | -
rxn09102_c0: phosphatidylglycerol phosphate phosphatase (n-C14:0) | H2O + Phosphatidylglycerophosphate ditetradecanoyl → Phosphate + H+ + Phosphatidylglycerol ditetradecanoyl | cytosol | 3.1.3.27 | SAR11G3_RS04980 | -
rxn08552_c0: glycerol-3-phosphate acyltransferase (C18:1) | 2 H+ + Glycerol-3-phosphate + Octadecenoyl-ACP → ACP + 1-octadec-11-enoyl-sn-glycerol 3-phosphate | cytosol | 2.3.1.15 | SAR11G3_RS05405 and SAR11G3_RS05590 | -
rxn08089_c0: 1-octadec-7-enoyl-sn-glycerol 3-phosphate O-acyltransferase (n-C18:1) | H+ + Octadecenoyl-ACP + 1-octadec-11-enoyl-sn-glycerol 3-phosphate → ACP + 1,2-dioctadec-11-enoyl-sn-glycerol 3-phosphate | cytosol | 2.3.1.51 | SAR11G3_RS02365 | -
rxn08312_c0: CDP-diacylglycerol synthetase (n-C18:1) | CTP + 1,2-dioctadec-11-enoyl-sn-glycerol 3-phosphate ⇌ PPi + H+ + CDP-1,2-dioctadec-11-enoylglycerol | cytosol | 2.7.7.41 | SAR11G3_RS04855 | -
rxn09211_c0: Phosphatidylserine syntase (n-C18:1) | L-Serine + CDP-1,2-dioctadec-11-enoylglycerol → CMP + 2 H+ + phosphatidylserine dioctadec-11-enoyl | cytosol | 2.7.8.8 | SAR11G3_RS04265 | -
rxn09203_c0: Phosphatidylserine decarboxylase (n-C18:1) | 2 H+ + phosphatidylserine dioctadec-11-enoyl ⇌ CO2 + phosphatidylethanolamine dioctadec-11-enoyl | cytosol | 4.1.1.65 | SAR11G3_RS04260 | -
rxn09110_c0: Phosphatidylglycerol synthase (n-C14:1) | Glycerol-3-phosphate + CDP-1,2-ditetradec-7-enoylglycerol ⇌ CMP + Phosphatidylglycerophosphate ditetradec-7-enoyl | cytosol | 2.7.8.5 | SAR11G3_RS03415 | -
rxn09103_c0: phosphatidylglycerol phosphate phosphatase (n-C14:1) | H2O + Phosphatidylglycerophosphate ditetradec-7-enoyl → Phosphate + H+ + Phosphatidylglycerol ditetradec-7-enoyl | cytosol | 3.1.3.27 | SAR11G3_RS04980 | -
rxn08548_c0: glycerol-3-phosphate acyltransferase (C14:1) | 2 H+ + Glycerol-3-phosphate + Tetradecenoyl-ACP → ACP + 1-tetradec-7-enoyl-sn-glycerol 3-phosphate | cytosol | 2.3.1.15 | SAR11G3_RS05405 and SAR11G3_RS05590 | -
rxn08085_c0: 1-tetradec-7-enoyl-sn-glycerol 3-phosphate O-acyltransferase (n-C14:1) | H+ + Tetradecenoyl-ACP + 1-tetradec-7-enoyl-sn-glycerol 3-phosphate → ACP + 1,2-ditetradec-7-enoyl-sn-glycerol 3-phosphate | cytosol | 2.3.1.51 | SAR11G3_RS02365 | -
rxn08308_c0: CDP-diacylglycerol synthetase (n-C14:1) | CTP + 1,2-ditetradec-7-enoyl-sn-glycerol 3-phosphate ⇌ PPi + H+ + CDP-1,2-ditetradec-7-enoylglycerol | cytosol | 2.7.7.41 | SAR11G3_RS04855 | -
rxn09207_c0: Phosphatidylserine syntase (n-C14:1) | L-Serine + CDP-1,2-ditetradec-7-enoylglycerol → CMP + 2 H+ + phosphatidylserine ditetradec-7-enoyl | cytosol | 2.7.8.8 | SAR11G3_RS04265 | -
rxn09199_c0: Phosphatidylserine decarboxylase (n-C14:1) | 2 H+ + phosphatidylserine ditetradec-7-enoyl ⇌ CO2 + phosphatidylethanolamine ditetradec-7-enoyl | cytosol | 4.1.1.65 | SAR11G3_RS04260 | -
rxn08550_c0: glycerol-3-phosphate acyltransferase (C16:1) | 2 H+ + Glycerol-3-phosphate + Hexadecenoyl-ACP → ACP + 1-hexadec-9-enoyl-sn-glycerol 3-phosphate | cytosol | 2.3.1.15 | SAR11G3_RS05405 and SAR11G3_RS05590 | -
rxn08087_c0: 1-hexadec-7-enoyl-sn-glycerol 3-phosphate O-acyltransferase (n-C16:1) | H+ + Hexadecenoyl-ACP + 1-hexadec-9-enoyl-sn-glycerol 3-phosphate → ACP + 1,2-dihexadec-9-enoyl-sn-glycerol 3-phosphate | cytosol | 2.3.1.51 | SAR11G3_RS02365 | -
rxn08310_c0: CDP-diacylglycerol synthetase (n-C16:1) | CTP + 1,2-dihexadec-9-enoyl-sn-glycerol 3-phosphate ⇌ PPi + H+ + CDP-1,2-dihexadec-9-enoylglycerol | cytosol | 2.7.7.41 | SAR11G3_RS04855 | -
rxn09209_c0: Phosphatidylserine syntase (n-C16:1) | L-Serine + CDP-1,2-dihexadec-9-enoylglycerol → CMP + 2 H+ + phosphatidylserine dihexadec-9-enoyl | cytosol | 2.7.8.8 | SAR11G3_RS04265 | -
rxn09201_c0: Phosphatidylserine decarboxylase (n-C16:1) | 2 H+ + phosphatidylserine dihexadec-9-enoyl ⇌ CO2 + phosphatidylethanolamine dihexadec-9enoyl | cytosol | 4.1.1.65 | SAR11G3_RS04260 | -
rxn09112_c0: Phosphatidylglycerol synthase (n-C16:1) | Glycerol-3-phosphate + CDP-1,2-dihexadec-9-enoylglycerol ⇌ CMP + Phosphatidylglycerophosphate dihexadec-9-enoyl | cytosol | 2.7.8.5 | SAR11G3_RS03415 | -
rxn09105_c0: phosphatidylglycerol phosphate phosphatase (n-C16:1) | H2O + Phosphatidylglycerophosphate dihexadec-9-enoyl → Phosphate + H+ + Phosphatidylglycerol dihexadec-9-enoyl | cytosol | 3.1.3.27 | SAR11G3_RS04980 | -
rxn08549_c0: glycerol-3-phosphate acyltransferase (C16:0) | 2 H+ + Glycerol-3-phosphate + Palmitoyl-ACP → ACP + 1-hexadecanoyl-sn-glycerol 3-phosphate | cytosol | 2.3.1.15 | SAR11G3_RS05405 and SAR11G3_RS05590 | -
rxn08086_c0: 1-hexadecanoyl-sn-glycerol 3-phosphate O-acyltransferase (n-C16:0) | H+ + Palmitoyl-ACP + 1-hexadecanoyl-sn-glycerol 3-phosphate → ACP + 1,2-dihexadecanoyl-sn-glycerol 3-phosphate | cytosol | 2.3.1.51 | SAR11G3_RS02365 | -
rxn08309_c0: CDP-diacylglycerol synthetase (n-C16:0) | CTP + 1,2-dihexadecanoyl-sn-glycerol 3-phosphate ⇌ PPi + H+ + CDP-1,2-dihexadecanoylglycerol | cytosol | 2.7.7.41 | SAR11G3_RS04855 | -
rxn09208_c0: Phosphatidylserine syntase (n-C16:0) | L-Serine + CDP-1,2-dihexadecanoylglycerol → CMP + 2 H+ + phosphatidylserine dihexadecanoyl | cytosol | 2.7.8.8 | SAR11G3_RS04265 | -
rxn09200_c0: Phosphatidylserine decarboxylase (n-C16:0) | 2 H+ + phosphatidylserine dihexadecanoyl ⇌ CO2 + phosphatidylethanolamine dihexadecanoyl | cytosol | 4.1.1.65 | SAR11G3_RS04260 | -